7,8-dihydroneopterin triphosphate biosynthesis in Geobacillus subterraneus

Class: Cofactor biosynthesis. Proteins placed by automatic annotation (unreviewed entries).

Sub-pathway: 7,8-dihydroneopterin triphosphate from GTP
Step 1 of 1: GTP cyclohydrolase I (EC 3.5.4.16). Genes: folE (GsuE55_06500, A0A679FNK4)
  GTP + H2O = 7,8-dihydroneopterin 3'-triphosphate + formate + H(+) [RHEA:17473]
